# Phosphotransferase system (PTS) - Pseudomonas muyukensis
KEGG pathway pmuy02060
Organism: Pseudomonas muyukensis (Prokaryotes > Bacteria > other Gammaproteobacteria > Pseudomonas)
Genes are placed on KEGG's reference pathway by orthology. The organism may not use every step.
Class: Environmental Information Processing > Membrane transport

## Interactions and regulation (reference wiring, genes placed by orthology)
- Key: -> activation, -| inhibition, => induced expression, =| repressed expression, --- binding, -+- dissociation, ..> indirect effect, -/- lost interaction, ... state change.
- ptsP -> KSS95_23505 [fruA] (phosphorylation)
- pfkB is linked to beta-D-Fructose 1,6-bisphosphate (relation type not given)
- N-Acetyl-D-glucosamine is linked to nagE (relation type not given)
- nagE is linked to N-Acetyl-D-glucosamine 6-phosphate (relation type not given)
- ptsP -> KSS95_22860 [ptsO] (phosphorylation)
- KSS95_22860 [ptsO] -> ptsN (phosphorylation)
- Nitrogen is linked to ptsN (relation type not given)

## Genes
- nagE (KSS95_22375): N-acetylglucosamine-specific PTS transporter subunit IIBC [K02804; EC 2.7.1.193]
- ptsP (KSS95_22370): phosphoenolpyruvate--protein phosphotransferase [K23993; EC 2.7.3.9, 2.7.1.202]
- ptsP (KSS95_23515): phosphoenolpyruvate--protein phosphotransferase [K23993; EC 2.7.3.9, 2.7.1.202]
- KSS95_23505: PTS fructose-like transporter subunit IIB [K02770; EC 2.7.1.202]
- pfkB (KSS95_23510): 1-phosphofructokinase [K00882; EC 2.7.1.56]
- ptsP (KSS95_04300): phosphoenolpyruvate--protein phosphotransferase [K08484; EC 2.7.3.9]
- KSS95_22860: HPr family phosphocarrier protein [K08485]
- ptsN (KSS95_22850): PTS IIA-like nitrogen regulatory protein PtsN [K02806; EC 2.7.1.-]
